Pathway: Ribosome biogenesis in eukaryotes - Rhodoferax sediminis CHu59-6-5
KEGG pathway rhf03008
Organism: Rhodoferax sediminis CHu59-6-5 (Prokaryotes > Bacteria > Betaproteobacteria > Rhodoferax)
Derived from the reference map by orthology, which does not show that the pathway is active here.
Class: Genetic Information Processing > Translation

Genes:
  EUB48_17435: ribonuclease III [K03685; EC 3.1.26.3]
  EUB48_06360: oligoribonuclease [K13288; EC 3.1.-.-]
  EUB48_13970: serine protein kinase RIO [K07178; EC 2.7.11.1]
